# Carbohydrate metabolism > oxidative pentose phosphate pathway > non-oxidative phase

Organism: Cucumis sativus L.
Source: MapMan bin assignment (PLAZA 5.0)

Carbohydrate metabolism > oxidative pentose phosphate pathway > non-oxidative phase > ribose 5-phosphate isomerase (3):
CsaV3_2G004240 CsaV3_5G028490 CsaV3_5G034910

Carbohydrate metabolism > oxidative pentose phosphate pathway > non-oxidative phase > ribulose-phosphate 3-epimerase (1):
CsaV3_2G034200

Carbohydrate metabolism > oxidative pentose phosphate pathway > non-oxidative phase > transketolase (2):
- CsaV3_6G006270
- CsaV3_3G009790

Carbohydrate metabolism > oxidative pentose phosphate pathway > non-oxidative phase > transaldolase (1):
- CsaV3_4G002210

Identifier: 3.9.2
Parent bin: Carbohydrate metabolism > oxidative pentose phosphate pathway
Child terms with annotated genes: Carbohydrate metabolism > oxidative pentose phosphate pathway > non-oxidative phase > ribose 5-phosphate isomerase (3); Carbohydrate metabolism > oxidative pentose phosphate pathway > non-oxidative phase > ribulose-phosphate 3-epimerase (1); Carbohydrate metabolism > oxidative pentose phosphate pathway > non-oxidative phase > transketolase (2); Carbohydrate metabolism > oxidative pentose phosphate pathway > non-oxidative phase > transaldolase (1)
